Organism: Micromonospora viridifaciens. Proteins placed by automatic annotation (unreviewed entries).

Sub-pathway: S-adenosyl-L-methionine from L-methionine
Step 1 of 1: methionine adenosyltransferase (EC 2.5.1.6). Genes: metK (GA0074695_4913, A0A1C4Z007)
  L-methionine + ATP + H2O = S-adenosyl-L-methionine + phosphate + diphosphate [RHEA:21080]

Pathway: S-adenosyl-L-methionine biosynthesis (amino-acid biosynthesis) in Micromonospora viridifaciens.
